Organism: Hordeum vulgare
Source: MapMan bin assignment (PLAZA 5.0)

Genes assigned to this bin (2):
- Horvu_MOREX_5H01G310900
- Horvu_MOREX_6H01G022400

MapMan bin: Protein homeostasis > ubiquitin-proteasome system > ubiquitin-fold protein conjugation > RUB/NEDD8 conjugation (neddylation) > RUB conjugation E2 protein (RCE1)
Identifier: 19.2.2.3.3
Parent bin: Protein homeostasis > ubiquitin-proteasome system > ubiquitin-fold protein conjugation > RUB/NEDD8 conjugation (neddylation)
